Organism: Acidianus manzaensis. Proteins placed by automatic annotation (unreviewed entries).

Sub-pathway: L-tryptophan from chorismate
Step 1 of 5: anthranilate synthase (EC 4.1.3.27). Genes: B6F84_11205 (A0A1W6K422)
  chorismate + L-glutamine = anthranilate + pyruvate + L-glutamate + H(+) [RHEA:21732]
Step 2 of 5: anthranilate phosphoribosyltransferase (EC 2.4.2.18). Genes: trpD (B6F84_11215, A0A1W6K201)
  N-(5-phospho-beta-D-ribosyl)anthranilate + diphosphate = 5-phospho-alpha-D-ribose 1-diphosphate + anthranilate [RHEA:11768]
Step 3 of 5: phosphoribosylanthranilate isomerase (EC 5.3.1.24). Genes: trpF (B6F84_11210, A0A1W6K1Y0)
  N-(5-phospho-beta-D-ribosyl)anthranilate = 1-(2-carboxyphenylamino)-1-deoxy-D-ribulose 5-phosphate [RHEA:21540]
Step 4 of 5: indole-3-glycerol-phosphate synthase (EC 4.1.1.48). Genes: trpC (B6F84_11195, A0A1W6K3Q6)
  1-(2-carboxyphenylamino)-1-deoxy-D-ribulose 5-phosphate + H(+) = (1S,2R)-1-C-(indol-3-yl)glycerol 3-phosphate + CO2 + H2O [RHEA:23476]
Step 5 of 5: tryptophan synthase (EC 4.2.1.20). Genes: trpB (B6F84_05720, A0A1W6JZ77), trpB (B6F84_11225, A0A1W6K1V6), trpA (B6F84_11220, A0A1W6K215)
  (1S,2R)-1-C-(indol-3-yl)glycerol 3-phosphate + L-serine = D-glyceraldehyde 3-phosphate + L-tryptophan + H2O [RHEA:10532]

Pathway: L-tryptophan biosynthesis (amino-acid biosynthesis) in Acidianus manzaensis.
